GMP biosynthesis via salvage pathway in Phocoenobacter uteri

Class: Purine metabolism. Proteins placed by automatic annotation (unreviewed entries).

Sub-pathway: GMP from guanine
Step 1 of 1: hypoxanthine phosphoribosyltransferase (EC 2.4.2.8); xanthine phosphoribosyltransferase (EC 2.4.2.22). Genes: gpt (NCTC12872_00468, A0A379C9U5)
  GMP + diphosphate = guanine + 5-phospho-alpha-D-ribose 1-diphosphate [RHEA:25424]
  IMP + diphosphate = hypoxanthine + 5-phospho-alpha-D-ribose 1-diphosphate [RHEA:17973]
  XMP + diphosphate = xanthine + 5-phospho-alpha-D-ribose 1-diphosphate [RHEA:10800]
